A KEGG organism pathway
Organism: Demequina sp. TMPB413 (Prokaryotes > Bacteria > Actinomycetota > Demequina)
Derived from the reference map by orthology, which does not show that the pathway is active here.

[Reactions]
  1-Acyl-sn-glycerol 3-phosphate => Phosphatidate. Phosphatidate + CoA <=> 1-Acyl-sn-glycerol 3-phosphate + Acyl-CoA (R02241, EC 2.3.1.51). Catalysed by 1-acyl-sn-glycerol-3-phosphate acyltransferase: LGT36_004320.
  sn-Glycerol 3-phosphate => Glycerol. sn-Glycerol 3-phosphate + H2O <=> Glycerol + Orthophosphate (R00841, EC 3.1.3.21). Catalysed by glycerol-1-phosphatase: LGT36_005805.
  Glycerol => sn-Glycerol 3-phosphate. ATP + Glycerol <=> ADP + sn-Glycerol 3-phosphate (R00847, EC 2.7.1.30). Catalysed by glycerol kinase: glpK (LGT36_012955).
  1,2-Diacyl-sn-glycerol => Phosphatidate. ATP + 1,2-Diacyl-sn-glycerol <=> ADP + Phosphatidate (R02240, EC 2.7.1.107). Catalysed by diacylglycerol kinase (ATP): LGT36_004940.
  D-Glycerate => 2-Phospho-D-glycerate. D-Glycerate + ATP <=> 2-Phospho-D-glycerate + ADP (R08572, EC 2.7.1.165). Catalysed by glycerate 2-kinase: LGT36_004200, LGT36_010155.

Name of this pathway: Glycerolipid metabolism - Demequina sp. TMPB413
KEGG pathway dem00561
Class: Metabolism > Lipid metabolism
